Endoplasmic reticulum stress response in coronavirus infection
Organism: Sus scrofa. WikiPathways WP4861.
This pathway was inferred from Homo sapiens pathway WP4861.gpml (WP4861_r124658) with a 81.0% conversion rate.
Classified as: disease pathway; stress response pathway; severe acute respiratory syndrome; viral infectious disease

This pathway model describes how the three branches of the Unfolded Protein Response (UPR) signaling pathway are activated and regulated during human coronavirus infection [DOI: 10.1146/annurev-micro-020518-115759]. During coronavirus infection, viral proteins are produced in large amounts in the ER, exceeding the ER’s protein folding capacity and leading to large amounts of unfolded proteins. This results in ER stress and activation of the UPR through transmembrane sensors PERK, IRE1 and ATF6. Pathways activation occurs when the protein chaperone GRP78 (HSPA5) dissociates from the PERK/IRE1/ATF6 to bind unfolded proteins, which leads to oligomerization, autophosphorylation and activation [DOI: 10.1107/S0907444911006445].
Activated PERK inactivates eIF2α by phosphorylation, leading to a decrease in overall protein synthesis. eIF2α can also be phosphorylated by several other kinases (HRI, GCN2, PKR). PKR activation is shown to be suppressed by coronavirus nsp15 and dsRNA-binding activity of MERS-CoV protein 4a. Activated IRE1 (ERN1) has multiple downstream effects. The IRE1 RNase domain is involved in unconventional splicing of XBP1, creating XBP1S which induces expression of protein folding genes. The RNase domain can also break down mRNAs (IRE1-dependent mRNA decay, RIDD), helping to establish ER homeostasis. Finally, the kinase activity of IRE1 also activates a signaling cascade that leads to the JNK pathway, triggering apoptosis. It is thought that the SARS-CoV E protein suppresses activation of the IRE1 pathway and SARS-CoV-induced apoptosis [10.1371/journal.ppat.1002315]. 
Activated ATF6 is translocated to Golgi and cleaved [DOI: 10.1016/s1097-2765(00)00133-7] to release ATF6-p50, a transcription factor that induces the expression of protein chaperone genes as well as CHOP and XBP1. There is evidence that SARS-CoV infection inhibits ATF6 cleavage [10.1016/j.virol.2009.02.021].

Steps of the pathway:
- Unfolded protein stimulates 2xICAM2 (ERN1) {P at Ser724} complex
- 2xICAM2 (ERN1) {P at Ser724} complex leads to MAPK8
- MAPK8 leads to [Apoptosis]
- (EIF2AK3, HSPA5) leads to Unfolded protein (HSPA5) (promoted by [SARS, IBV infection])
- (ICAM2 (ERN1), HSPA5) leads to Unfolded protein (HSPA5) (promoted by OC43 infection (S))
- (ATF6, HSPA5) is converted to Unfolded protein (HSPA5)
- EIF2AK3 leads to 2xEIF2AK3 {P} complex (promoted by [SARS, IBV infection])
- ICAM2 (ERN1) leads to ICAM2 (ERN1) {P at Ser724} (promoted by OC43 infection (S))
- ATF6 is converted to ATF6
- ATF6 is converted to ATF6 [golgi]
- ATF6 [golgi] is converted to ATF6 (promoted by MVH infection (SARS 8ab); catalysed by (S2P, MBTPS1); PMID 11163209)
- ATF6 is converted to ERSE ER stress response element; ERSE-II ER stress response element
- XBP1 + 2xICAM2 (ERN1) {P at Ser724} complex leads to XBP1 (inhibited by SARS E)
- XBP1 inhibits XBP1
- XBP1 inhibits UPRE unfolded protein response element; ERSE ER stress response element
- XBP1 leads to UPRE unfolded protein response element; ERSE ER stress response element
- UPRE unfolded protein response element; ERSE ER stress response element leads to [ER protein chaperones Lipid biosynthesis ER-associated degradation] [nucleus]
- EIF2S1 is converted to EIF2S1 {P at Ser49, P at Ser52} (catalysed by (MAP1LC3A, EIF2AK1), 2xEIF2AK2 {P}:dsRNA complex, 2xEIF2AK3 {P} complex)
- EIF2S1 {P at Ser49, P at Ser52} inhibits [Global protein translation]
- EIF2S1 {P at Ser49, P at Ser52} leads to ATF4
- ATF4 leads to DDIT3
- ATF4 leads to CRE cAMP response element [nucleus]
- DDIT3 leads to PP1:PPP1R15A complex
- DDIT3 leads to [Apoptosis]
- DDIT3 leads to C/EBP CCAAT enhancer binding protein [nucleus]
- PP1:PPP1R15A complex inhibits EIF2S1 {P at Ser49, P at Ser52}
- CRE cAMP response element [nucleus] leads to [Amino acid synthesis Antioxidant response Apoptosis] [nucleus]
- [SARS, OC43, MHV, IBV infection] leads to EIF2S1 {P at Ser49, P at Ser52}
- MERS 4a inhibits dsRNA
- PP1 (PPP1R14D, PPP1R3E, PPP1R16A, PPP1R1C, PPP1R3A, PPP1R2, PPP1R1B, PPP1R8, PPP1R16B, PPP1R12C, PPP1R14C, PPP1R11, PPP1R14B, PPP1R15A, PPP1R9A, PPP1R9B, PPP1R12B, PPP1R1A, PPP1R7, PPP1R14A, PPP1R3C, PPP1R3G, PPP1R15B, PPP1R12A, PPP1R3F, PPP1R13B, PPP1R3B, PPP1R3D, PPP1R10, PPP1CB, PPP1CC, PPP1CA) -- PP1
- nsp15 inhibits EIF2AK2
- EIF2AK2 is converted to 2xEIF2AK2 {P}:dsRNA complex (with dsRNA)
- (DDIT3, XBP1) -> (DDIT3, XBP1) (transcription/translation) (stimulated by ERSE ER stress response element; ERSE-II ER stress response element)
- BCL2 [nucleus] -> BCL2 [nucleus] (transcription/translation) (stimulated by C/EBP CCAAT enhancer binding protein [nucleus])

Gene products (45): MAP1LC3A, EIF2AK1, MAPK8, ERN1, XBP1, ATF6, BCL2, ATF4, EIF2AK2, MBTPS1, EIF2S1, PPP1R15A, DDIT3, EIF2AK3, HSPA5, PPP1R14D, PPP1R3E, PPP1R1C, PPP1R3A, PPP1R2, PPP1R1B, PPP1R8, PPP1R16B, PPP1R12C, PPP1R14C, PPP1R11, PPP1R14B, PPP1R9A, PPP1R9B, PPP1R12B, PPP1R1A, PPP1R7, PPP1R14A, PPP1R3C, PPP1R3G, PPP1R15B, PPP1R12A, PPP1R3F, PPP1R13B, PPP1R3B, PPP1R3D, PPP1R10, PPP1CB, PPP1CC, PPP1CA

Linked pathways: ER protein chaperones Lipid biosynthesis ER-associated degradation; Amino acid synthesis Antioxidant response Apoptosis; Global protein translation; Apoptosis; RIDD; SARS, IBV infection; SARS, OC43, MHV, IBV infection
Diagram labels: ER lumen; SARS; Splicing; Cytosol; Golgi; MERS; SARS, 229E MHV; Nucleus; Prosurvival genes; ER protein chaperones
References:
- Fung TS et al. (2019) Human Coronavirus: Host-Pathogen Interaction. Annu Rev Microbiol. PMID 31226023
- Gordon DE et al. (2020) A SARS-CoV-2 protein interaction map reveals targets for drug repurposing. Nature. PMID 32353859
- Cui W et al. (2011) The structure of the PERK kinase domain suggests the mechanism for its activation. Acta Crystallogr D Biol Crystallogr. PMID 21543844
- Ye J et al. (2000) ER stress induces cleavage of membrane-bound ATF6 by the same proteases that process SREBPs. Mol Cell. PMID 11163209